Organism: Glycine max
Source: MapMan bin assignment (MapMan store resource 533)

Lysine N-methyltransferase (3):
- LOC100801721 (ribulose-1,5 bisphosphate carboxylase/oxygenase large subunit N-methyltransferase, chloroplastic)
- LOC100803319 (ribulose-1,5 bisphosphate carboxylase/oxygenase large subunit N-methyltransferase, chloroplastic)
- LOC100818113 (ribulose-1,5 bisphosphate carboxylase/oxygenase large subunit N-methyltransferase, chloroplastic)

ATP-dependent activase (5):
RCA14 RCA11 RCABETA RCA03 RCAALPHA

Phosphatase (2):
LOC100816266, LOC100786021

Subgroup 4 (2):
LOC100794084, LOC100798495

RbcL-mRNA stability factor (2):
LOC100788743 LOC100814164

MapMan bin: Photosynthesis > calvin cycle > ribulose-1,5-bisphosphat carboxylase/oxygenase (RuBisCo) activity > RuBisCo regulation
Identifier: 1.2.1.3
Parent bin: Photosynthesis > calvin cycle > ribulose-1,5-bisphosphat carboxylase/oxygenase (RuBisCo) activity
Child terms with annotated genes: Photosynthesis > calvin cycle > ribulose-1,5-bisphosphat carboxylase/oxygenase (RuBisCo) activity > RuBisCo regulation > lysine N-methyltransferase (RbcMT) (3); Photosynthesis > calvin cycle > ribulose-1,5-bisphosphat carboxylase/oxygenase (RuBisCo) activity > RuBisCo regulation > ATP-dependent activase (RCA) (5); Photosynthesis > calvin cycle > ribulose-1,5-bisphosphat carboxylase/oxygenase (RuBisCo) activity > RuBisCo regulation > xylulose-1,5-bisphosphate phosphatase (CbbY) (2); Photosynthesis > calvin cycle > ribulose-1,5-bisphosphat carboxylase/oxygenase (RuBisCo) activity > RuBisCo regulation > carboxy-D-arabinitol-1-phosphatase (CA1PP) (2); Photosynthesis > calvin cycle > ribulose-1,5-bisphosphat carboxylase/oxygenase (RuBisCo) activity > RuBisCo regulation > rbcL-mRNA stability factor (MRL1) (2)
